stearate biosynthesis II (bacteria and plants) in Paragemmobacter aquarius
Subsystem of Gemmobacter-aquarius (paromita98/RECONSTRUCTION-OF-GENOME-SCALE-METABOLIC-MODEL), a genome-scale metabolic model of Paragemmobacter aquarius. It holds 96 reactions and 12 genes.

1. Butanoate:CoA ligase (AMP-forming), EC 6.2.1.3
   ATP + CoA + Butyrate -> PPi + H+ + AMP + Butyryl-CoA  (cytosol)
   KEGG R01176; MetaNetX MNXR106852

2. Palmitate:CoA ligase (AMP-forming), EC 6.2.1.3
   ATP + CoA + Palmitate -> PPi + H+ + AMP + Palmitoyl-CoA  (cytosol)
   KEGG R01280; MetaNetX MNXR99153

3. FACOAL140(ISO), EC 6.2.1.3
   ATP + CoA + fa1 -> PPi + AMP + fa1coa  (cytosol)

4. FACOAL150(anteiso), EC 6.2.1.3
   ATP + CoA + fa4 -> PPi + AMP + fa4coa  (cytosol)

5. FACOAL150(ISO), EC 6.2.1.3
   ATP + CoA + fa3 -> PPi + AMP + fa3coa  (cytosol)

6. FACOAL160(ISO), EC 6.2.1.3
   ATP + CoA + fa6 -> PPi + AMP + fa6coa  (cytosol)

7. FACOAL170(anteiso), EC 6.2.1.3
   ATP + CoA + fa12 -> PPi + AMP + fa12coa  (cytosol)

8. FACOAL170(ISO), EC 6.2.1.3
   ATP + CoA + fa11 -> PPi + AMP + fa11coa  (cytosol)

9. Dodecanoyl-[acyl-carrier protein]:malonyl-CoA C-acyltransferase(decarboxylating, oxoacyl- and enoyl-reducing), EC 1.3.1.9
   H+ + NADH + (2E)-Dodecenoyl-[acp] -> NAD + Dodecanoyl-ACP  (cytosol)
   Genes: NZ_CP028918_1_1545898_1545125 or NZ_CP028918_1_2648561_2649319 or NZ_CP028918_1_2679812_2681389 or NZ_CP028918_1_485631_487130
   KEGG R04724; MetaNetX MNXR109080

10. dodecanoyl-[acyl-carrier-protein]:malonyl-[acyl-carrier-protein] C-acyltransferase (decarboxylating), EC 2.3.1.179, 2.3.1.41
   H+ + Dodecanoyl-ACP + Malonyl-acyl-carrierprotein- -> CO2 + 3-oxotetradecanoyl-acp + ACP  (cytosol)
   Genes: NZ_CP028918_1_1658668_1657700 or NZ_CP028918_1_1807571_1806372 or NZ_CP028918_1_2268821_2267562 or NZ_CP028918_1_2647274_2648494 or NZ_CP028918_1_2679812_2681389 or NZ_CP028918_1_485631_487130
   KEGG R04726; MetaNetX MNXR109082

11. (3R)-3-Hydroxytetradecanoyl-[acyl-carrier-protein]:NADP+ oxidoreductase, EC 1.1.1.100
   NADP + HMA <-> H+ + NADPH + 3-oxotetradecanoyl-acp  (cytosol)
   Genes: NZ_CP028918_1_2271131_2270397 or NZ_CP028918_1_2679812_2681389 or NZ_CP028918_1_485631_487130
   KEGG R04566; MetaNetX MNXR94944

12. Dodecanoyl-[acyl-carrier-protein] hydrolase, EC 3.1.2.21
   H2O + Dodecanoyl-ACP -> H+ + ACP + ddca  (cytosol)
   Genes: NZ_CP028918_1_1860083_1857885 or NZ_CP028918_1_3041601_3039541
   KEGG R04014; MetaNetX MNXR108591

13. acyl-coenzyme A ligase, EC 6.2.1.3
   ATP + CoA + ddca -> PPi + H+ + AMP + Lauroyl-CoA  (cytosol)
   MetaNetX MNXR120051

14. (3R)-3-Hydroxybutanoyl-[acyl-carrier-protein] hydro-lyase, EC 4.2.1.59, 4.2.1.58, 4.2.1.60, 4.2.1.61
   (R)-3-Hydroxybutanoyl-[acyl-carrier protein] -> H2O + But-2-enoyl-[acyl-carrier protein]  (cytosol)
   Genes: NZ_CP028918_1_2645518_2646021
   KEGG R04428; MetaNetX MNXR94886

15. Butyryl-[acyl-carrier protein]:malonyl-CoA C-acyltransferase(decarboxylating, oxoacyl- and enoyl-reducing), EC 1.3.1.9
   H+ + NADH + But-2-enoyl-[acyl-carrier protein] -> NAD + Butyryl-ACP  (cytosol)
   Genes: NZ_CP028918_1_1545898_1545125 or NZ_CP028918_1_2648561_2649319 or NZ_CP028918_1_2679812_2681389 or NZ_CP028918_1_485631_487130
   KEGG R04429; MetaNetX MNXR108883

16. butyryl-[acyl-carrier protein]:malonyl-[acyl-carrier-protein] C-acyltransferase (decarboxylating), EC 2.3.1.179, 2.3.1.41
   H+ + Butyryl-ACP + Malonyl-acyl-carrierprotein- -> CO2 + 3-Oxohexanoyl-[acp] + ACP  (cytosol)
   Genes: NZ_CP028918_1_1658668_1657700 or NZ_CP028918_1_1807571_1806372 or NZ_CP028918_1_2268821_2267562 or NZ_CP028918_1_2647274_2648494 or NZ_CP028918_1_2679812_2681389 or NZ_CP028918_1_485631_487130
   KEGG R04952; MetaNetX MNXR109245

17. (3R)-3-Hydroxyhexanoyl-[acyl-carrier-protein]:NADP+ oxidoreductase, EC 1.1.1.100
   NADP + D-3-Hydroxyhexanoyl-[acp] <-> H+ + NADPH + 3-Oxohexanoyl-[acp]  (cytosol)
   Genes: NZ_CP028918_1_2271131_2270397 or NZ_CP028918_1_2679812_2681389 or NZ_CP028918_1_485631_487130
   KEGG R04953; MetaNetX MNXR94952

18. 3-hydroxyacyl-[acyl-carrier-protein] dehydratase (n-C4:0), EC 4.2.1.59, 4.2.1.58, 4.2.1.60, 4.2.1.61
   (R)-3-Hydroxyacyl-[acyl-carrier protein] <-> H2O + But-2-enoyl-[acyl-carrier protein]  (cytosol)
   Genes: NZ_CP028918_1_2645518_2646021

19. (3R)-3-Hydroxybutanoyl-[acyl-carrier-protein] hydro-lyase, EC 4.2.1.59, 4.2.1.58, 4.2.1.60, 4.2.1.61
   D-3-Hydroxyhexanoyl-[acp] <-> H2O + (2E)-Hexenoyl-[acp]  (cytosol)
   Genes: NZ_CP028918_1_2645518_2646021 or NZ_CP028918_1_2679812_2681389 or NZ_CP028918_1_485631_487130
   KEGG R04954; MetaNetX MNXR94887

20. Hexanoyl-[acyl-carrier protein]:malonyl-CoA C-acyltransferase(decarboxylating, oxoacyl- and enoyl-reducing), EC 1.3.1.9
   H+ + NADH + (2E)-Hexenoyl-[acp] -> NAD + Hexanoyl-ACP  (cytosol)
   Genes: NZ_CP028918_1_1545898_1545125 or NZ_CP028918_1_2648561_2649319 or NZ_CP028918_1_2679812_2681389 or NZ_CP028918_1_485631_487130
   KEGG R04955; MetaNetX MNXR109246

21. hexanoyl-[acyl-carrier protein]:malonyl-[acyl-carrier-protein] C-acyltransferase (decarboxylating), EC 2.3.1.179, 2.3.1.41
   H+ + Hexanoyl-ACP + Malonyl-acyl-carrierprotein- -> CO2 + 3-oxooctanoyl-acp + ACP  (cytosol)
   Genes: NZ_CP028918_1_1658668_1657700 or NZ_CP028918_1_1807571_1806372 or NZ_CP028918_1_2268821_2267562 or NZ_CP028918_1_2647274_2648494 or NZ_CP028918_1_2679812_2681389 or NZ_CP028918_1_485631_487130
   KEGG R04957; MetaNetX MNXR109248

22. (3R)-3-Hydroxyoctanoyl-[acyl-carrier-protein]:NADP+ oxidoreductase, EC 1.1.1.100
   NADP + (R)-3-Hydroxyoctanoyl-[acyl-carrier protein] <-> H+ + NADPH + 3-oxooctanoyl-acp  (cytosol)
   Genes: NZ_CP028918_1_2271131_2270397 or NZ_CP028918_1_2679812_2681389 or NZ_CP028918_1_485631_487130
   KEGG R04536; MetaNetX MNXR94953

23. (3R)-3-Hydroxypalmitoyl-[acyl-carrier-protein] hydro-lyase, EC 4.2.1.59, 4.2.1.58, 4.2.1.60, 4.2.1.61
   R-3-hydroxypalmitoyl-acyl-carrierprotein- <-> H2O + (2E)-Hexadecenoyl-[acp]  (cytosol)
   Genes: NZ_CP028918_1_2645518_2646021 or NZ_CP028918_1_2679812_2681389 or NZ_CP028918_1_485631_487130
   KEGG R04544; MetaNetX MNXR94881

24. Hexadecanoyl-[acyl-carrier protein]:malonyl-CoA C-acyltransferase(decarboxylating, oxoacyl- and enoyl-reducing), EC 1.3.1.9
   H+ + NADH + (2E)-Hexadecenoyl-[acp] -> NAD + hexadecanoyl-acp  (cytosol)
   Genes: NZ_CP028918_1_1545898_1545125 or NZ_CP028918_1_2648561_2649319 or NZ_CP028918_1_2679812_2681389 or NZ_CP028918_1_485631_487130
   KEGG R04969; MetaNetX MNXR109258

25. trans hexadecenoyl-[acp] reductase, EC 1.3.1.9
   H+ + NADH + (2E)-Hexadecenoyl-[acp] -> NAD + Palmitoyl-ACP  (cytosol)
   Genes: NZ_CP028918_1_1545898_1545125 or NZ_CP028918_1_2648561_2649319

26. 3-oxoacyl-[acyl-carrier-protein] synthase (n-C18:0), EC 2.3.1.179, 2.3.1.41
   H+ + Malonyl-acyl-carrierprotein- + Palmitoyl-ACP -> CO2 + ACP + 3-Oxooctadecanoyl-[acyl-carrier protein]  (cytosol)
   Genes: NZ_CP028918_1_1807571_1806372 or NZ_CP028918_1_2268821_2267562 or NZ_CP028918_1_2647274_2648494

27. 3-oxoacyl-[acyl-carrier-protein] reductase (n-C18:0), EC 1.1.1.100
   H+ + NADPH + 3-Oxooctadecanoyl-[acyl-carrier protein] <-> NADP + R-3-Hydroxyoctadecanoyl-acyl-carrierprotein-  (cytosol)
   Genes: NZ_CP028918_1_2271131_2270397

28. 3-hydroxyacyl-[acyl-carrier-protein] dehydratase (n-C18:0), EC 4.2.1.59, 4.2.1.58, 4.2.1.60, 4.2.1.61
   R-3-Hydroxyoctadecanoyl-acyl-carrierprotein- -> H2O + trans-octadec-2-enoyl-[acyl-carrier protein]  (cytosol)
   Genes: NZ_CP028918_1_2645518_2646021
   KEGG R07764; MetaNetX MNXR94883

29. (3R)-3-Hydroxybutanoyl-[acyl-carrier-protein] hydro-lyase, EC 4.2.1.59, 4.2.1.58, 4.2.1.60, 4.2.1.61
   (R)-3-Hydroxyoctanoyl-[acyl-carrier protein] -> H2O + (2E)-Octenoyl-[acp]  (cytosol)
   Genes: NZ_CP028918_1_2645518_2646021 or NZ_CP028918_1_2679812_2681389 or NZ_CP028918_1_485631_487130
   KEGG R04537; MetaNetX MNXR94888

30. Octanoyl-[acyl-carrier protein]:malonyl-CoA C-acyltransferase(decarboxylating, oxoacyl- and enoyl-reducing), EC 1.3.1.9
   H+ + NADH + (2E)-Octenoyl-[acp] -> NAD + Octanoyl-ACP  (cytosol)
   Genes: NZ_CP028918_1_1545898_1545125 or NZ_CP028918_1_2648561_2649319 or NZ_CP028918_1_2679812_2681389 or NZ_CP028918_1_485631_487130
   KEGG R04958; MetaNetX MNXR109249

31. Octanoyl-[acyl-carrier protein]:malonyl-[acyl-carrier-protein] C-acyltransferase (decarboxylating), EC 2.3.1.179, 2.3.1.41
   H+ + Octanoyl-ACP + Malonyl-acyl-carrierprotein- -> CO2 + 3-oxodecanoyl-acp + ACP  (cytosol)
   Genes: NZ_CP028918_1_1658668_1657700 or NZ_CP028918_1_1807571_1806372 or NZ_CP028918_1_2268821_2267562 or NZ_CP028918_1_2647274_2648494 or NZ_CP028918_1_2679812_2681389 or NZ_CP028918_1_485631_487130
   KEGG R04960; MetaNetX MNXR109251

32. (3R)-3-Hydroxydecanoyl-[acyl-carrier-protein]:NADP+ oxidoreductase, EC 1.1.1.100
   H+ + NADPH + 3-oxodecanoyl-acp -> NADP + (R)-3-Hydroxydecanoyl-[acyl-carrier protein]  (cytosol)
   Genes: NZ_CP028918_1_2271131_2270397 or NZ_CP028918_1_2679812_2681389 or NZ_CP028918_1_485631_487130
   KEGG R04534; MetaNetX MNXR94941

33. (3R)-3-Hydroxybutanoyl-[acyl-carrier-protein] hydro-lyase, EC 4.2.1.59, 4.2.1.58, 4.2.1.60, 4.2.1.61
   (R)-3-Hydroxydecanoyl-[acyl-carrier protein] <-> H2O + (2E)-Decenoyl-[acp]  (cytosol)
   Genes: NZ_CP028918_1_2645518_2646021 or NZ_CP028918_1_2679812_2681389 or NZ_CP028918_1_485631_487130
   KEGG R04535; MetaNetX MNXR94876

34. Decanoyl-[acyl-carrier protein]:malonyl-CoA C-acyltransferase(decarboxylating, oxoacyl- and enoyl-reducing), EC 1.3.1.9
   H+ + NADH + (2E)-Decenoyl-[acp] -> NAD + Decanoyl-ACP  (cytosol)
   Genes: NZ_CP028918_1_1545898_1545125 or NZ_CP028918_1_2648561_2649319 or NZ_CP028918_1_2679812_2681389 or NZ_CP028918_1_485631_487130
   KEGG R04961; MetaNetX MNXR109252

35. Decanoyl-[acyl-carrier protein]:malonyl-[acyl-carrier-protein] C-acyltransferase (decarboxylating), EC 2.3.1.179, 2.3.1.41
   H+ + Decanoyl-ACP + Malonyl-acyl-carrierprotein- -> CO2 + 3-oxododecanoyl-acp + ACP  (cytosol)
   Genes: NZ_CP028918_1_1658668_1657700 or NZ_CP028918_1_1807571_1806372 or NZ_CP028918_1_2268821_2267562 or NZ_CP028918_1_2647274_2648494 or NZ_CP028918_1_2679812_2681389 or NZ_CP028918_1_485631_487130
   KEGG R04963; MetaNetX MNXR109254

36. (3R)-3-Hydroxydodecanoyl-[acyl-carrier-protein]:NADP+ oxidoreductase, EC 1.1.1.100
   NADP + D-3-Hydroxydodecanoyl-[acp] <-> H+ + NADPH + 3-oxododecanoyl-acp  (cytosol)
   Genes: NZ_CP028918_1_2271131_2270397 or NZ_CP028918_1_2679812_2681389 or NZ_CP028918_1_485631_487130
   KEGG R04964; MetaNetX MNXR94942

37. fatty-acyl-ACP hydrolase, EC 3.1.2.14
   H2O + Decanoyl-ACP -> H+ + ACP + Decanoate  (cytosol)
   KEGG R08158; MetaNetX MNXR111735

38. fatty-acid--CoA ligase (decanoate), peroxisomal, EC 6.2.1.3
   ATP + CoA + Decanoate -> PPi + H+ + AMP + Decanoyl-CoA  (cytosol)
   MetaNetX MNXR118203

39. fatty-acyl-ACP hydrolase, EC 3.1.2.14
   H2O + Octanoyl-ACP -> H+ + ACP + octanoate  (cytosol)
   KEGG R08157; MetaNetX MNXR111734

40. octanoyl-CoA ligase, EC 6.2.1.3
   ATP + CoA + octanoate -> PPi + H+ + AMP + Octanoyl-CoA  (cytosol)
   MetaNetX MNXR99205

41. (3R)-3-Hydroxypalmitoyl-[acyl-carrier-protein] hydro-lyase, EC 4.2.1.59, 4.2.1.58, 4.2.1.60, 4.2.1.61
   HMA <-> H2O + (2E)-Tetradecenoyl-[acp]  (cytosol)
   Genes: NZ_CP028918_1_2645518_2646021 or NZ_CP028918_1_2679812_2681389 or NZ_CP028918_1_485631_487130
   KEGG R04568; MetaNetX MNXR94879

42. Tetradecanoyl-[acyl-carrier protein]:malonyl-CoA C-acyltransferase(decarboxylating, oxoacyl- and enoyl-reducing), EC 1.3.1.9
   H+ + NADH + (2E)-Tetradecenoyl-[acp] -> NAD + Myristoyl-ACP  (cytosol)
   Genes: NZ_CP028918_1_1545898_1545125 or NZ_CP028918_1_2648561_2649319 or NZ_CP028918_1_2679812_2681389 or NZ_CP028918_1_485631_487130
   KEGG R04966; MetaNetX MNXR109255

43. Tetradecanoyl-[acyl-carrier protein]:malonyl-[acyl-carrier-protein] C-acyltransferase (decarboxylating), EC 2.3.1.179, 2.3.1.41
   H+ + Myristoyl-ACP + Malonyl-acyl-carrierprotein- -> CO2 + 3-oxohexadecanoyl-acp + ACP  (cytosol)
   Genes: NZ_CP028918_1_1658668_1657700 or NZ_CP028918_1_1807571_1806372 or NZ_CP028918_1_2268821_2267562 or NZ_CP028918_1_2647274_2648494 or NZ_CP028918_1_2679812_2681389 or NZ_CP028918_1_485631_487130
   KEGG R04968; MetaNetX MNXR109257

44. (3R)-3-Hydroxypalmitoyl-[acyl-carrier-protein]:NADP+ oxidoreductase, EC 1.1.1.100
   NADP + R-3-hydroxypalmitoyl-acyl-carrierprotein- <-> H+ + NADPH + 3-oxohexadecanoyl-acp  (cytosol)
   Genes: NZ_CP028918_1_2271131_2270397 or NZ_CP028918_1_2679812_2681389 or NZ_CP028918_1_485631_487130
   KEGG R04543; MetaNetX MNXR94946

45. fatty-acyl-ACP hydrolase, EC 3.1.2.14
   H2O + Myristoyl-ACP -> H+ + ACP + Myristic acid  (cytosol)
   KEGG R08159; MetaNetX MNXR111736

46. acyl-coenzyme A ligase, EC 6.2.1.3
   ATP + CoA + Myristic acid -> PPi + H+ + AMP + Myristoyl-CoA  (cytosol)

47. (3R)-3-Hydroxybutanoyl-[acyl-carrier protein]:NADP+ oxidoreductase, EC 1.1.1.100
   NADP + (R)-3-Hydroxybutanoyl-[acyl-carrier protein] <-> H+ + NADPH + Acetoacetyl-ACP  (cytosol)
   Genes: NZ_CP028918_1_2271131_2270397 or NZ_CP028918_1_2679812_2681389 or NZ_CP028918_1_485631_487130
   KEGG R04533; MetaNetX MNXR94951

48. acyl-[acyl-carrier-protein]:NAD+ oxidoreductase, EC 1.3.1.9
   H+ + NADH + trans-2,3-Dehydroacyl-[acyl-carrier protein] -> NAD + Acyl-[acyl-carrier protein]  (cytosol)
   Genes: NZ_CP028918_1_1545898_1545125 or NZ_CP028918_1_2648561_2649319
   KEGG R01403; MetaNetX MNXR106970

49. (3R)-3-Hydroxypalmitoyl-[acyl-carrier protein] hydro-lyase, EC 4.2.1.59, 4.2.1.58, 4.2.1.60, 4.2.1.61
   R-3-hydroxypalmitoyl-acyl-carrierprotein- <-> H2O + 2-Hexadecenoyl-[acyl-carrier protein]  (cytosol)
   Genes: NZ_CP028918_1_2645518_2646021

50. rxn07579, EC 1.3.1.9
   H+ + NADH + (2E)-Octadecenoyl-[acp] -> NAD + Stearoyl-[acyl-carrier protein]  (cytosol)
   Genes: NZ_CP028918_1_1545898_1545125 or NZ_CP028918_1_2648561_2649319
   KEGG R07765; MetaNetX MNXR111353

51. RXN-9548, EC 3.1.2.14
   H2O + Stearoyl-[acyl-carrier protein] -> H+ + ACP + ocdca  (cytosol)

52. acyl-coenzyme A ligase, EC 6.2.1.3
   ATP + CoA + ocdca -> PPi + H+ + AMP + strcoa  (cytosol)
   MetaNetX MNXR99164

53. 3-oxoacyl-[acyl-carrier-protein] synthase (n-C12:1), EC 2.3.1.179, 2.3.1.41
   H+ + Malonyl-acyl-carrierprotein- + cis-dec-3-enoyl-[acyl-carrier protein] -> CO2 + ACP + 3-oxo-cis-dodec-5-enoyl-[acyl-carrier protein]  (cytosol)
   Genes: NZ_CP028918_1_1807571_1806372 or NZ_CP028918_1_2268821_2267562 or NZ_CP028918_1_2647274_2648494

54. 3-oxoacyl-[acyl-carrier-protein] reductase (n-C12:1), EC 1.1.1.100
   H+ + NADPH + 3-oxo-cis-dodec-5-enoyl-[acyl-carrier protein] <-> NADP + (R)-3-hydroxy-cis-dodec-5-enoyl-[acyl-carrier protein]  (cytosol)
   Genes: NZ_CP028918_1_2271131_2270397

55. 3-hydroxyacyl-[acyl-carrier-protein] dehydratase (n-C12:1), EC 4.2.1.59, 4.2.1.58, 4.2.1.60, 4.2.1.61
   (R)-3-hydroxy-cis-dodec-5-enoyl-[acyl-carrier protein] -> H2O + trans-3-cis-5-dodecenoyl-[acyl-carrier protein]  (cytosol)
   Genes: NZ_CP028918_1_2645518_2646021

56. enoyl-[acyl-carrier-protein] reductase (NADH) (n-C12:1), EC 1.3.1.9
   H+ + NADH + trans-3-cis-5-dodecenoyl-[acyl-carrier protein] <-> NAD + cis-dodec-5-enoyl-[acyl-carrier protein]  (cytosol)
   Genes: NZ_CP028918_1_1545898_1545125 or NZ_CP028918_1_2648561_2649319

57. 3-oxoacyl-[acyl-carrier-protein] synthase (n-C14:1), EC 2.3.1.179, 2.3.1.41
   H+ + Malonyl-acyl-carrierprotein- + cis-dodec-5-enoyl-[acyl-carrier protein] -> CO2 + ACP + 3-oxo-cis-myristol-7-eoyl-[acyl-carrier protein]  (cytosol)
   Genes: NZ_CP028918_1_1807571_1806372 or NZ_CP028918_1_2268821_2267562 or NZ_CP028918_1_2647274_2648494

58. 3-oxoacyl-[acyl-carrier-protein] reductase (n-C14:1), EC 1.1.1.100
   H+ + NADPH + 3-oxo-cis-myristol-7-eoyl-[acyl-carrier protein] <-> NADP + (R)-3-hydroxy-cis-myristol-7-eoyl-[acyl-carrier protein]  (cytosol)
   Genes: NZ_CP028918_1_2271131_2270397

59. 3-hydroxyacyl-[acyl-carrier-protein] dehydratase (n-C14:1), EC 4.2.1.59, 4.2.1.58, 4.2.1.60, 4.2.1.61
   (R)-3-hydroxy-cis-myristol-7-eoyl-[acyl-carrier protein] -> H2O + trans-3-cis-7-myristoleoyl-[acyl-carrier protein]  (cytosol)
   Genes: NZ_CP028918_1_2645518_2646021

60. enoyl-[acyl-carrier-protein] reductase (NADH) (n-C14:1), EC 1.3.1.9
   H+ + NADH + trans-3-cis-7-myristoleoyl-[acyl-carrier protein] <-> NAD + Tetradecenoyl-ACP  (cytosol)
   Genes: NZ_CP028918_1_1545898_1545125 or NZ_CP028918_1_2648561_2649319

61. 3-oxoacyl-[acyl-carrier-protein] synthase (n-C16:1), EC 2.3.1.179, 2.3.1.41
   H+ + Malonyl-acyl-carrierprotein- + Tetradecenoyl-ACP -> CO2 + ACP + 3-oxo-cis-palm-9-eoyl-[acyl-carrier protein]  (cytosol)
   Genes: NZ_CP028918_1_1807571_1806372 or NZ_CP028918_1_2268821_2267562 or NZ_CP028918_1_2647274_2648494

62. 3-oxoacyl-[acyl-carrier-protein] reductase (n-C16:1), EC 1.1.1.100
   H+ + NADPH + 3-oxo-cis-palm-9-eoyl-[acyl-carrier protein] <-> NADP + (R)-3-hydroxy-cis-palm-9-eoyl-[acyl-carrier protein]  (cytosol)
   Genes: NZ_CP028918_1_2271131_2270397

63. 3-hydroxyacyl-[acyl-carrier-protein] dehydratase (n-C16:1), EC 4.2.1.59, 4.2.1.58, 4.2.1.60, 4.2.1.61
   (R)-3-hydroxy-cis-palm-9-eoyl-[acyl-carrier protein] -> H2O + trans-3-cis-9-palmitoleoyl-[acyl-carrier protein]  (cytosol)
   Genes: NZ_CP028918_1_2645518_2646021

64. enoyl-[acyl-carrier-protein] reductase (NADH) (n-C16:1), EC 1.3.1.9
   H+ + NADH + trans-3-cis-9-palmitoleoyl-[acyl-carrier protein] <-> NAD + Hexadecenoyl-ACP  (cytosol)
   Genes: NZ_CP028918_1_1545898_1545125 or NZ_CP028918_1_2648561_2649319

65. 3-oxoacyl-[acyl-carrier-protein] synthase (n-C18:1), EC 2.3.1.179, 2.3.1.41
   H+ + Malonyl-acyl-carrierprotein- + Hexadecenoyl-ACP -> CO2 + ACP + 3-oxo-cis-vacc-11-enoyl-[acyl-carrier protein]  (cytosol)
   Genes: NZ_CP028918_1_1807571_1806372 or NZ_CP028918_1_2268821_2267562 or NZ_CP028918_1_2647274_2648494

66. 3-oxoacyl-[acyl-carrier-protein] reductase (n-C18:1), EC 1.1.1.100
   H+ + NADPH + 3-oxo-cis-vacc-11-enoyl-[acyl-carrier protein] <-> NADP + (R)-3-hydroxy-cis-vacc-11-enoyl-[acyl-carrier protein]  (cytosol)
   Genes: NZ_CP028918_1_2271131_2270397

67. 3-hydroxyacyl-[acyl-carrier-protein] dehydratase (n-C18:1), EC 4.2.1.59, 4.2.1.58, 4.2.1.60, 4.2.1.61
   (R)-3-hydroxy-cis-vacc-11-enoyl-[acyl-carrier protein] -> H2O + trans-3-cis-11-vacceoyl-[acyl-carrier protein]  (cytosol)
   Genes: NZ_CP028918_1_2645518_2646021

68. enoyl-[acyl-carrier-protein] reductase (NADH) (n-C18:1), EC 1.3.1.9
   H+ + NADH + trans-3-cis-11-vacceoyl-[acyl-carrier protein] <-> NAD + Octadecenoyl-ACP  (cytosol)
   Genes: NZ_CP028918_1_1545898_1545125 or NZ_CP028918_1_2648561_2649319

69. fatty-acid-CoA ligase (decanoate transport via vectoral Co-A coupling), EC 6.2.1.3
   ATP [cytosol] + CoA [cytosol] + H+ [extracellular space] + Decanoate [extracellular space] -> PPi [cytosol] + 2 H+ [cytosol] + AMP [cytosol] + Decanoyl-CoA [cytosol]

70. fatty-acid-CoA ligase (dodecanoate transport via vectoral Co-A coupling), EC 6.2.1.3
   ATP [cytosol] + CoA [cytosol] + H+ [extracellular space] + ddca [extracellular space] -> PPi [cytosol] + 2 H+ [cytosol] + AMP [cytosol] + Lauroyl-CoA [cytosol]

71. fatty-acid-CoA ligase (tetradecanoate transport via vectoral Co-A coupling), EC 6.2.1.3
   ATP [cytosol] + CoA [cytosol] + H+ [extracellular space] + Myristic acid [extracellular space] -> PPi [cytosol] + 2 H+ [cytosol] + AMP [cytosol] + Myristoyl-CoA [cytosol]

72. fatty-acid-CoA ligase (tetradecenoate transport via vectoral Co-A coupling), EC 6.2.1.3
   ATP [cytosol] + CoA [cytosol] + H+ [extracellular space] + tetradecenoate [extracellular space] -> PPi [cytosol] + H+ [cytosol] + AMP [cytosol] + Tetradecenoyl-CoA [cytosol]

73. fatty-acid-CoA ligase (hexadecanoate transport via vectoral Co-A coupling), EC 6.2.1.3
   ATP [cytosol] + CoA [cytosol] + H+ [extracellular space] + Palmitate [extracellular space] -> PPi [cytosol] + 2 H+ [cytosol] + AMP [cytosol] + Palmitoyl-CoA [cytosol]

74. fatty-acid-CoA ligase (hexadecenoate transport via vectoral Co-A coupling), EC 6.2.1.3
   ATP [cytosol] + CoA [cytosol] + H+ [extracellular space] + hexadecenoate [extracellular space] -> PPi [cytosol] + H+ [cytosol] + AMP [cytosol] + Hexadecenoyl-CoA [cytosol]

75. fatty-acid-CoA ligase (octadecanoate transport via vectoral Co-A coupling), EC 6.2.1.3
   ATP [cytosol] + CoA [cytosol] + H+ [extracellular space] + ocdca [extracellular space] -> PPi [cytosol] + 2 H+ [cytosol] + AMP [cytosol] + strcoa [cytosol]

76. fatty-acid-CoA ligase (octadecenoate transport via vectoral Co-A coupling), EC 6.2.1.3
   ATP [cytosol] + CoA [cytosol] + H+ [extracellular space] + octadecenoate [extracellular space] -> PPi [cytosol] + H+ [cytosol] + AMP [cytosol] + Octadecenoyl-CoA [cytosol]

77. fatty-acid-CoA ligase (hexanoate transport via vectoral Co-A coupling), EC 6.2.1.3
   ATP [cytosol] + CoA [cytosol] + H+ [extracellular space] + Hexanoate [extracellular space] -> PPi [cytosol] + 2 H+ [cytosol] + AMP [cytosol] + Hexanoyl-CoA [cytosol]

78. fatty-acid-CoA ligase (octanoate transport via vectoral Co-A coupling), EC 6.2.1.3
   ATP [cytosol] + CoA [cytosol] + H+ [extracellular space] + octanoate [extracellular space] -> PPi [cytosol] + 2 H+ [cytosol] + AMP [cytosol] + Octanoyl-CoA [cytosol]

79. fatty-acid--CoA ligase (octadecynoate), EC 6.2.1.3
   ATP + CoA + octadecynoate -> PPi + AMP + Octadecynoyl-CoA  (cytosol)

80. fatty-acyl-ACP hydrolase, EC 3.1.2.14
   H2O + Octadecanoyl-ACP -> H+ + ACP + ocdca  (cytosol)

81. fatty-acid--CoA ligase (Iso-C16:1), EC 6.2.1.3
   ATP + CoA + Fatty acid (Iso-C16:1) <-> PPi + H+ + AMP + Iso-C16:1 CoA  (cytosol)

82. fatty-acid--CoA ligase (anteiso-C17:1), EC 6.2.1.3
   ATP + CoA + Fatty acid (Anteiso-C17:1) <-> PPi + H+ + AMP + Anteiso-C17:1 CoA  (cytosol)

83. fatty-acid--CoA ligase (Iso-C17:1), EC 6.2.1.3
   ATP + CoA + Fatty acid (Iso-C17:1) <-> PPi + H+ + AMP + Iso-C17:1 CoA  (cytosol)

84. fatty-acid--CoA ligase (Iso-C14:0), EC 6.2.1.3
   ATP + CoA + fa1 -> PPi + AMP + Iso-C14:0 CoA  (cytosol)

85. fatty-acid--CoA ligase (anteiso-C15:0), EC 6.2.1.3
   ATP + CoA + fa4 -> PPi + AMP + Anteiso-C15:0 CoA  (cytosol)

86. fatty-acid--CoA ligase (Iso-C15:0), EC 6.2.1.3
   ATP + CoA + fa3 -> PPi + AMP + Iso-C15:0 CoA  (cytosol)

87. fatty-acid--CoA ligase (Iso-C16:0), EC 6.2.1.3
   ATP + CoA + fa6 -> PPi + AMP + Iso-C16:0 CoA  (cytosol)

88. fatty-acid--CoA ligase (Iso-C17:0), EC 6.2.1.3
   ATP + CoA + fa11 -> PPi + AMP + Iso-C17:0 CoA  (cytosol)

89. acyl coa transferase (c18:1(c9)), EC 6.2.1.3
   ATP + CoA + Oleate -> PPi + H+ + AMP + cis-octadec-9-enoyl-coa  (cytosol)
   MetaNetX MNXR122919

90. b-ketoacyl synthetase (Iso-C14:0), EC 2.3.1.179, 2.3.1.41
   12 H+ + 8 NADPH + 4 Malonyl-acyl-carrierprotein- + Iso-C6:0 ACP -> 4 H2O + 4 CO2 + 8 NADP + 4 ACP + Iso-C14:0 ACP  (cytosol)
   Genes: NZ_CP028918_1_1807571_1806372 or NZ_CP028918_1_2268821_2267562 or NZ_CP028918_1_2647274_2648494

91. b-ketoacyl synthetase (Iso-C15:0), EC 2.3.1.179, 2.3.1.41
   12 H+ + 8 NADPH + 4 Malonyl-acyl-carrierprotein- + Iso-C7:0 ACP -> 4 H2O + 4 CO2 + 8 NADP + 4 ACP + iso-C15:0 ACP  (cytosol)
   Genes: NZ_CP028918_1_1807571_1806372 or NZ_CP028918_1_2268821_2267562 or NZ_CP028918_1_2647274_2648494

92. b-ketoacyl synthetase (C15:0), EC 2.3.1.179, 2.3.1.41
   15 H+ + 10 NADPH + 5 Malonyl-acyl-carrierprotein- + Fatty Acid (n-C5:0 ACP) -> 5 H2O + 5 CO2 + 10 NADP + 5 ACP + pentadecanoyl-ACP (n-C15:0ACP)  (cytosol)
   Genes: NZ_CP028918_1_1807571_1806372 or NZ_CP028918_1_2268821_2267562 or NZ_CP028918_1_2647274_2648494

93. b-ketoacyl synthetase (Iso-C16:0), EC 2.3.1.179, 2.3.1.41
   15 H+ + 10 NADPH + 5 Malonyl-acyl-carrierprotein- + Iso-C6:0 ACP -> 5 H2O + 5 CO2 + 10 NADP + 5 ACP + Iso-C16:0 ACP  (cytosol)
   Genes: NZ_CP028918_1_1807571_1806372 or NZ_CP028918_1_2268821_2267562 or NZ_CP028918_1_2647274_2648494

94. b-ketoacyl synthetase (C17:0), EC 2.3.1.179, 2.3.1.41
   18 H+ + 12 NADPH + 6 Malonyl-acyl-carrierprotein- + Fatty Acid (n-C5:0 ACP) -> 6 H2O + 6 CO2 + 12 NADP + 6 ACP + heptadecanoyl-ACP (n-C17:0ACP)  (cytosol)
   Genes: NZ_CP028918_1_1807571_1806372 or NZ_CP028918_1_2268821_2267562 or NZ_CP028918_1_2647274_2648494

95. MALONYL-ACPDECARBOX-RXN, EC 2.3.1.179, 2.3.1.41
   H+ + Malonyl-acyl-carrierprotein- -> CO2 + Acetyl-ACP  (cytosol)
   Genes: NZ_CP028918_1_1807571_1806372 or NZ_CP028918_1_2268821_2267562 or NZ_CP028918_1_2647274_2648494

96. Acyl-[acyl-carrier-protein]:malonyl-[acyl-carrier-protein] C-acyltransferase (decarboxylating), EC 2.3.1.179, 2.3.1.41
   H+ + Malonyl-acyl-carrierprotein- + Acetyl-ACP -> CO2 + Acetoacetyl-ACP + ACP  (cytosol)
   Genes: NZ_CP028918_1_1658668_1657700 or NZ_CP028918_1_1807571_1806372 or NZ_CP028918_1_2268821_2267562 or NZ_CP028918_1_2647274_2648494 or NZ_CP028918_1_2679812_2681389 or NZ_CP028918_1_485631_487130
   KEGG R04355; MetaNetX MNXR100912

Genes: NZ_CP028918_1_1545898_1545125, NZ_CP028918_1_2648561_2649319, NZ_CP028918_1_2679812_2681389, NZ_CP028918_1_485631_487130, NZ_CP028918_1_2645518_2646021, NZ_CP028918_1_2271131_2270397, NZ_CP028918_1_1658668_1657700, NZ_CP028918_1_1807571_1806372, NZ_CP028918_1_2268821_2267562, NZ_CP028918_1_2647274_2648494, NZ_CP028918_1_1860083_1857885, NZ_CP028918_1_3041601_3039541